# Lipid metabolism > lipid degradation > phospholipase activities > phospholipase D activities > phospholipase D (PLD-delta)

Organism: Citrus clementina
Source: MapMan bin assignment (PLAZA 5.0)

Genes assigned to this bin (3):
- LOC18041962 (phospholipase D delta)
- LOC18035947 (phospholipase D delta)
- LOC18043059 (phospholipase D delta)

Identifier: 5.7.2.4.3
Parent bin: Lipid metabolism > lipid degradation > phospholipase activities > phospholipase D activities
